# Redox homeostasis > ascorbate-based redox regulation > ascorbate metabolism > L-galactose biosynthesis pathway > L-galactose-1-phosphate phosphatase (VTC4)

Organism: Oropetium thomaeum
Source: MapMan bin assignment (PLAZA 5.0)

Genes assigned to this bin (1):
- Ot_Chr4_gn35608

Identifier: 10.5.6.1.6
Parent bin: Redox homeostasis > ascorbate-based redox regulation > ascorbate metabolism > L-galactose biosynthesis pathway
